Pathway: Styrene degradation - Psychrosphaera ytuae
KEGG pathway psym00643
Organism: Psychrosphaera ytuae (Prokaryotes > Bacteria > other Gammaproteobacteria > Psychrosphaera)
Projected from a reference pathway through KEGG orthologs, so not all of it need apply to this organism.
Class: Metabolism > Xenobiotics biodegradation and metabolism

[Reactions]
  4-Maleylacetoacetate <=> 4-Fumarylacetoacetate (R03181, EC 5.2.1.2). Catalysed by maleylacetoacetate isomerase: maiA (J1N51_14500).
  4-Fumarylacetoacetate => Fumarate + Acetoacetate. Acetoacetate + Fumarate <=> 4-Fumarylacetoacetate + H2O (R01364, EC 3.7.1.2). Catalysed by fumarylacetoacetate (FAA) hydrolase: J1N51_06460.
  Acrylamide => Acrylic acid. Acrylic acid + Ammonia <=> Acrylamide + H2O (R05551, EC 3.5.1.4). Catalysed by amidase: J1N51_01260.
  2-Phenylacetamide => Phenylacetic acid. 2-Phenylacetamide + H2O <=> Phenylacetic acid + Ammonia (R02540, EC 3.5.1.4). Catalysed by amidase: J1N51_01260.
